Histidine metabolism in Fictibacillus phosphorivorans G25 29
Subsystem of EMBL GEMs Fictibacillus phosphorivorans G25 29, a genome-scale metabolic model of Fictibacillus phosphorivorans G25 29. It holds 9 reactions and 9 genes.
The model file names no subsystems; reactions are grouped by the subsystem or pathway that their identifiers have in BiGG, VMH, KEGG or MetaCyc, so a group may be only a fragment of its pathway.

1. Allantoate amidinohydrolase  reversible, EC 3.5.3.4
   Allantoate + H2O ⇌ (-)-Ureidoglycolate + Urea  (cytosol)

2. Histidinol-phosphatase, EC 3.1.3.15
   H2O + L-Histidinol phosphate → L-Histidinol + Phosphate  (cytosol)
   Genes: WP_066395775.1 or WP_066396841.1

3. Histidinol dehydrogenase, EC 1.1.1.23
   H2O + L-Histidinol + 2 NAD+ → 3 H+ + L-Histidine + 2 NADH  (cytosol)
   Genes: WP_066397643.1

4. Histidase r, EC 4.3.1.3
   L-Histidine → Ammonium + Urocanate  (cytosol)
   Genes: WP_066399730.1

5. Urocanase, EC 4.2.1.49
   H2O + Urocanate → 4-Imidazolone-5-propanoate  (cytosol)
   Genes: WP_066391542.1

6. 1-(5-phosphoribosyl)-5-[(5-phosphoribosylamino)methylideneamino)imidazole-4-carboxamide isomerase, EC 5.3.1.16
   1-(5-Phosphoribosyl)-5-[(5-phosphoribosylamino)methylideneamino]imidazole-4-carboxamide ⇌ 5-[(5-phospho-1-deoxyribulos-1-ylamino)methylideneamino]-1-(5-phosphoribosyl)imidazole-4-carboxamide  (cytosol)
   Genes: WP_066397634.1

7. Phosphoribosylpyrophosphate synthetase, EC 2.7.6.1
   ATP + Alpha-D-Ribose 5-phosphate ⇌ AMP + H+ + 5-Phospho-alpha-D-ribose 1-diphosphate  (cytosol)
   Genes: WP_066390512.1

8. ATP phosphoribosyltransferase, EC 2.4.2.17
   ATP + 5-Phospho-alpha-D-ribose 1-diphosphate → Diphosphate + 1-(5-Phosphoribosyl)-ATP  (cytosol)
   Genes: WP_066397646.1

9. Phosphoribosyl-ATP pyrophosphatase, EC 3.6.1.31
   H2O + 1-(5-Phosphoribosyl)-ATP → H+ + Diphosphate + 1-(5-Phosphoribosyl)-AMP  (cytosol)
   Genes: WP_066397630.1

Genes: WP_066397646.1, WP_066399730.1, WP_066397643.1, WP_066395775.1, WP_066396841.1, WP_066397630.1, WP_066397634.1, WP_066390512.1, WP_066391542.1